IMP biosynthesis via de novo pathway in Methyloversatilis universalis FAM5

Class: Purine metabolism. Proteins placed by automatic annotation (unreviewed entries).

Sub-pathway: IMP from 5-formamido-1-(5-phospho-D-ribosyl)imidazole-4-carboxamide
Step 1 of 1: IMP cyclohydrolase (EC 3.5.4.10); phosphoribosylaminoimidazolecarboxamide formyltransferase (EC 2.1.2.3). Genes: purH (METUNv1_03852, F5RHQ4)
  IMP + H2O = 5-formamido-1-(5-phospho-D-ribosyl)imidazole-4-carboxamide [RHEA:18445]
  (6R)-10-formyltetrahydrofolate + 5-amino-1-(5-phospho-beta-D-ribosyl)imidazole-4-carboxamide = 5-formamido-1-(5-phospho-D-ribosyl)imidazole-4-carboxamide + (6S)-5,6,7,8-tetrahydrofolate [RHEA:22192]

Sub-pathway: N(1)-(5-phospho-D-ribosyl)glycinamide from 5-phospho-alpha-D-ribose 1-diphosphate
Step 1 of 2: amidophosphoribosyltransferase (EC 2.4.2.14). Genes: purF (METUNv1_02670, F5REF0)
  5-phospho-beta-D-ribosylamine + L-glutamate + diphosphate = 5-phospho-alpha-D-ribose 1-diphosphate + L-glutamine + H2O [RHEA:14905]
Step 2 of 2: phosphoribosylamine--glycine ligase (EC 6.3.4.13). Genes: purD (METUNv1_03851, F5RHQ3)
  5-phospho-beta-D-ribosylamine + glycine + ATP = N(1)-(5-phospho-beta-D-ribosyl)glycinamide + ADP + phosphate + H(+) [RHEA:17453]

Sub-pathway: N(2)-formyl-N(1)-(5-phospho-D-ribosyl)glycinamide from N(1)-(5-phospho-D-ribosyl)glycinamide (10-formyl THF route)
Step 1 of 1: phosphoribosylglycinamide formyltransferase 1 (EC 2.1.2.2). Genes: purN (METUNv1_02546, F5RE28)
  N(1)-(5-phospho-beta-D-ribosyl)glycinamide + (6R)-10-formyltetrahydrofolate = N(2)-formyl-N(1)-(5-phospho-beta-D-ribosyl)glycinamide + (6S)-5,6,7,8-tetrahydrofolate + H(+) [RHEA:15053]

Sub-pathway: 5-amino-1-(5-phospho-D-ribosyl)imidazole from N(2)-formyl-N(1)-(5-phospho-D-ribosyl)glycinamide
Step 1 of 2: phosphoribosylformylglycinamidine synthase (EC 6.3.5.3). Genes: purL (METUNv1_00648, F5R8T0)
  N(2)-formyl-N(1)-(5-phospho-beta-D-ribosyl)glycinamide + L-glutamine + ATP + H2O = 2-formamido-N(1)-(5-O-phospho-beta-D-ribosyl)acetamidine + L-glutamate + ADP + phosphate + H(+) [RHEA:17129]
Step 2 of 2: phosphoribosylformylglycinamidine cyclo-ligase (EC 6.3.3.1). Genes: purM (METUNv1_01882, F5RC84)
  2-formamido-N(1)-(5-O-phospho-beta-D-ribosyl)acetamidine + ATP = 5-amino-1-(5-phospho-beta-D-ribosyl)imidazole + ADP + phosphate + H(+) [RHEA:23032]

Sub-pathway: 5-amino-1-(5-phospho-D-ribosyl)imidazole-4-carboxylate from 5-amino-1-(5-phospho-D-ribosyl)imidazole (N5-CAIR route)
Step 1 of 2: 5-(carboxyamino)imidazole ribonucleotide synthase (EC 6.3.4.18). Genes: purK (METUNv1_01027, F5R9V5)
  5-amino-1-(5-phospho-beta-D-ribosyl)imidazole + hydrogencarbonate + ATP = 5-carboxyamino-1-(5-phospho-D-ribosyl)imidazole + ADP + phosphate + 2 H(+) [RHEA:19317]
Step 2 of 2: 5-(carboxyamino)imidazole ribonucleotide mutase (EC 5.4.99.18). Genes: purE (METUNv1_01026, F5R9V4)
  5-carboxyamino-1-(5-phospho-D-ribosyl)imidazole + H(+) = 5-amino-1-(5-phospho-D-ribosyl)imidazole-4-carboxylate [RHEA:13193]

Sub-pathway: 5-amino-1-(5-phospho-D-ribosyl)imidazole-4-carboxamide from 5-amino-1-(5-phospho-D-ribosyl)imidazole-4-carboxylate
Step 1 of 2: phosphoribosylaminoimidazolesuccinocarboxamide synthase (EC 6.3.2.6). Genes: purC (METUNv1_02364, F5RDJ7)
  5-amino-1-(5-phospho-D-ribosyl)imidazole-4-carboxylate + L-aspartate + ATP = (2S)-2-[5-amino-1-(5-phospho-beta-D-ribosyl)imidazole-4-carboxamido]succinate + ADP + phosphate + 2 H(+) [RHEA:22628]
Step 2 of 2: adenylosuccinate lyase (EC 4.3.2.2). Genes: METUNv1_00168 (F5R7F4)
  N(6)-(1,2-dicarboxyethyl)-AMP = fumarate + AMP [RHEA:16853]
  (2S)-2-[5-amino-1-(5-phospho-beta-D-ribosyl)imidazole-4-carboxamido]succinate = 5-amino-1-(5-phospho-beta-D-ribosyl)imidazole-4-carboxamide + fumarate [RHEA:23920]
